Purine and Pyrimidine Biosynthesis in Paenisporosarcina quisquiliarum SK 55
Subsystem of EMBL GEMs Paenisporosarcina quisquiliarum SK 55, a genome-scale metabolic model of Paenisporosarcina quisquiliarum SK 55. It holds 18 reactions and 20 genes.
The model file names no subsystems; reactions are grouped by the subsystem or pathway that their identifiers have in BiGG, VMH, KEGG or MetaCyc, so a group may be only a fragment of its pathway.

reaction | equation | compartment | EC | gene rule | PMID
ASPCT: Aspartate carbamoyltransferase | L-Aspartate + Carbamoyl phosphate => N-Carbamoyl-L-aspartate + H+ + Phosphate | cytosol | 2.1.3.2 | WP_090562771.1 | -
DHORTS: Dihydroorotase | (S)-Dihydroorotate + H2O <=> N-Carbamoyl-L-aspartate + H+ | cytosol | 3.5.2.3 | WP_090562768.1 | -
CTPS2: CTP synthase (glutamine) | ATP + L-Glutamine + H2O + UTP => ADP + CTP + L-Glutamate + 2 H+ + Phosphate | cytosol | 6.3.4.2 | WP_090565671.1 or WP_090565758.1 | -
DHORDi: Dihydoorotic acid dehydrogenase  irreversible | (S)-Dihydroorotate + O2 => Hydrogen peroxide + Orotate | cytosol | 1.3.99.11 | WP_090562755.1 and WP_090562758.1 | -
ORPT: Orotate phosphoribosyltransferase | Orotidine 5'-phosphate + Diphosphate <=> Orotate + 5-Phospho-alpha-D-ribose 1-diphosphate | cytosol | 2.4.2.10 | WP_090562750.1 | -
GLUPRT: Glutamine phosphoribosyldiphosphate amidotransferase | L-Glutamine + H2O + 5-Phospho-alpha-D-ribose 1-diphosphate => L-Glutamate + Diphosphate + 5-Phospho-beta-D-ribosylamine | cytosol | 2.4.2.14 | WP_090568554.1 | -
PRAGSr: Phosphoribosylglycinamide synthase | ATP + Glycine + 5-Phospho-beta-D-ribosylamine <=> ADP + N1-(5-Phospho-D-ribosyl)glycinamide + H+ + Phosphate | cytosol | 6.3.4.13 | WP_090568003.1 | -
GARFT: Phosphoribosylglycinamide formyltransferase | 10-Formyltetrahydrofolate + N1-(5-Phospho-D-ribosyl)glycinamide <=> N2-Formyl-N1-(5-phospho-D-ribosyl)glycinamide + H+ + 5,6,7,8-Tetrahydrofolate | cytosol | 2.1.2.2 | WP_090567997.1 | -
AICART: Phosphoribosylaminoimidazolecarboxamide formyltransferase | 10-Formyltetrahydrofolate + 5-Amino-1-(5-Phospho-D-ribosyl)imidazole-4-carboxamide <=> 5-Formamido-1-(5-phospho-D-ribosyl)imidazole-4-carboxamide + 5,6,7,8-Tetrahydrofolate | cytosol | 2.1.2.3 | WP_090568000.1 | -
OMPDC: Orotidine-5'-phosphate decarboxylase | H+ + Orotidine 5'-phosphate => CO2 + UMP | cytosol | 4.1.1.23 | WP_090562753.1 | -
PRASCSi: Phosphoribosylaminoimidazolesuccinocarboxamide synthase | 5-amino-1-(5-phospho-D-ribosyl)imidazole-4-carboxylate + L-Aspartate + ATP => (S)-2-[5-Amino-1-(5-phospho-D-ribosyl)imidazole-4-carboxamido]succinate + ADP + H+ + Phosphate | cytosol | 6.3.2.6 | WP_090567982.1 | -
ADSL2r: Adenylosuccinate lyase | (S)-2-[5-Amino-1-(5-phospho-D-ribosyl)imidazole-4-carboxamido]succinate <=> 5-Amino-1-(5-Phospho-D-ribosyl)imidazole-4-carboxamide + Fumarate | cytosol | 4.3.2.2 | WP_090567977.1 | -
ADSL1r: Adenylsuccinate lyase | N6-(1,2-Dicarboxyethyl)-AMP <=> AMP + Fumarate | cytosol | 4.3.2.2 | WP_090567977.1 | -
ADSS: Adenylosuccinate synthase | L-Aspartate + GTP + IMP => N6-(1,2-Dicarboxyethyl)-AMP + GDP + 2 H+ + Phosphate | cytosol | 6.3.4.4 | WP_090567362.1 | -
GK2: Guanylate kinase  GMPdATP | DATP + GMP <=> DADP + GDP | cytosol | 2.7.4.8 | WP_090563572.1 | -
GMPR: GMP reductase | GMP + 2 H+ + Nicotinamide adenine dinucleotide phosphate - reduced => IMP + Nicotinamide adenine dinucleotide phosphate + Ammonium | cytosol | 1.7.1.7 | WP_090565206.1 | -
IMPD: IMP dehydrogenase | H2O + IMP + Nicotinamide adenine dinucleotide => H+ + Nicotinamide adenine dinucleotide - reduced + Xanthosine 5'-phosphate | cytosol | 1.1.1.205 | WP_090566449.1 or WP_090571033.1 | -
GMPS2: GMP synthase | ATP + L-Glutamine + H2O + Xanthosine 5'-phosphate => AMP + L-Glutamate + GMP + 2 H+ + Diphosphate | cytosol | 6.3.5.2 | WP_090569118.1 | -

Genes: WP_090567977.1, WP_090567362.1, WP_090568000.1, WP_090562771.1, WP_090565671.1, WP_090565758.1, WP_090562755.1, WP_090562758.1, WP_090562768.1, WP_090567997.1, WP_090563572.1, WP_090568554.1, WP_090565206.1, WP_090569118.1, WP_090566449.1, WP_090571033.1, WP_090562753.1, WP_090562750.1, WP_090568003.1, WP_090567982.1